Pathway: Bacterial chemotaxis - Coprococcus sp. ART55/1
KEGG pathway coo02030
Organism: Coprococcus sp. ART55/1 (Prokaryotes > Bacteria > Clostridia > Coprococcus)
Genes are placed on KEGG's reference pathway by orthology. The organism may not use every step.
Class: Cellular Processes > Cell motility

Interactions and regulation (reference wiring, genes placed by orthology)
* Key: -> activation, -| inhibition, => induced expression, =| repressed expression, --- binding, -+- dissociation, ..> indirect effect, -/- lost interaction, ... state change.
* D-Ribose -> CCU_14220 [rbsB]/CCU_14230 [rbsB]
* D-Galactose -> CCU_18920 [mglB]/CCU_19010 [mglB]

Genes
* CCU_14220: monosaccharide ABC transporter substrate-binding protein, CUT2 family (TC 3.A.1.2.-) [K10439]
* CCU_14230: monosaccharide ABC transporter substrate-binding protein, CUT2 family (TC 3.A.1.2.-) [K10439]
* CCU_18920: monosaccharide ABC transporter substrate-binding protein, CUT2 family (TC 3.A.1.2.-) [K10540]
* CCU_19010: monosaccharide ABC transporter substrate-binding protein, CUT2 family (TC 3.A.1.2.-) [K10540]
* CCU_15750: Response regulators consisting of a CheY-like receiver domain and a winged-helix DNA-binding domain [K03413]
